One subsystem of Path2Models BMID000000142614, a genome-scale metabolic model of Cryptococcus gattii serotype B (strain WM276 / ATCC MYA-4071): 13 reactions and 16 genes.
The model assigns no subsystems; reactions are grouped by the KEGG pathway of their KEGG reaction, so a group may be only a fragment of its pathway. Arrows are two-way because the pipeline did not curate directions.

- 4 H2O + MNXM6479 <-> 4 D-mannopyranose + MNXM9328 in the intracellular. R05982_c (EC 3.2.1.113), encoded by CGB_E6120W.
- H2O + MNXM6479 <-> D-mannopyranose + MNXM7899 in the intracellular. alpha 1,2-mannosyloligosaccharide alpha-D-mannohydrolase (EC 3.2.1.113), encoded by CGB_E6120W.
- MNXM13328 + GDP(2-) <-> MNXM7899 + GDP-alpha-D-mannose in the intracellular. MNXR60861_i (EC 2.4.1.232), encoded by CGB_A8320C.
- GDP-alpha-D-mannose + MNXM9326 <-> GDP(2-) + (alpha-D-Mannosyl)4-beta-D-mannosyl-diacetylchitobiosyldiphosphodolichol in the intracellular. glycosyl transferase family 1 protein (EC 2.4.1.131), encoded by CGB_D9580C.
- Dolichyl phosphate + MNXM9262 <-> Dolichyl phosphate D-mannose + (alpha-D-Mannosyl)4-beta-D-mannosyl-diacetylchitobiosyldiphosphodolichol in the intracellular. R06258_c (EC 2.4.1.258), encoded by CGB_D2280C.
- Dolichyl phosphate + MNXM9273 <-> Dolichyl phosphate D-mannose + MNXM9265 in the intracellular. MNXR36298_i (EC 2.4.1.260), encoded by CGB_C5280C.
- Dolichyl phosphate D-mannose + MNXM9273 <-> (alpha-D-Mannosyl)8-beta-D-mannosyl-diacetylchitobiosyldiphosphodolichol + Dolichyl phosphate in the intracellular. R06261_c (EC 2.4.1.261), encoded by CGB_F5370W.
- GDP(2-) + alpha-D-Mannosyl-beta-D-mannosyl-diacetylchitobiosyldiphosphodolichol <-> beta-D-Mannosyldiacetylchitobiosyldiphosphodolichol + GDP-alpha-D-mannose in the intracellular. GDPmannose:glycolipid 1,3-alpha-D-mannosyltransferase (EC 2.4.1.132), encoded by CGB_J1620C.
- GDP(2-) + beta-D-Mannosyldiacetylchitobiosyldiphosphodolichol <-> N,N'-Diacetylchitobiosyldiphosphodolichol + GDP-alpha-D-mannose in the intracellular. GDPmannose:chitobiosyldiphosphodolichol beta-D-mannosyltransferase (EC 2.4.1.142), encoded by CGB_A7480W.
- H(+) + UDP + N,N'-Diacetylchitobiosyldiphosphodolichol <-> UDP-N-acetyl-alpha-D-glucosamine(2-) + N-Acetyl-D-glucosaminyldiphosphodolichol in the intracellular. UDP-N-acetyl-D-glucosamine:N-acetyl-D-glucosaminyl diphosphodolichol N-acetyl-D-glucosaminyltransferase (EC 2.4.1.141), encoded by CGB_B5660C or CGB_A0330C.
- GDP-alpha-D-mannose + MNXM9296 <-> GDP(2-) + MNXM9326 in the intracellular. GDP-mannose:glycolipid 1,2-alpha-D-mannosyltransferase (EC 2.4.1.131), encoded by CGB_D9580C.
- GDP(2-) + MNXM9296 <-> alpha-D-Mannosyl-beta-D-mannosyl-diacetylchitobiosyldiphosphodolichol + GDP-alpha-D-mannose in the intracellular. GDP-D-mannose:D-Man-alpha-(1->3)-D-Man-beta-(1->4)-D-GlcNAc-beta-(1->4)-D-GlcNAc-diphosphodolichol alpha-6-mannosyltransferase (EC 2.4.1.257), encoded by CGB_J1620C.
- Dolichyl diphosphate + MNXM9288 <-> Protein asparagine + MNXM9308 in the intracellular. R05976_c (EC 2.4.99.18), encoded by CGB_H2600C or CGB_A0190C or CGB_A4670C or CGB_C7030W or CGB_D8100W or CGB_I2390W.

Subsystem: Various types of N-glycan biosynthesis